MapMan bin: Solute transport > carrier-mediated transport > MFS superfamily > DHA-1 family > metal chelator transporter (TCR)
Species: Davidia involucrata
Database: MapMan bin assignment (PLAZA 5.0)
Identifier: 24.2.2.2.2
Parent bin: Solute transport > carrier-mediated transport > MFS superfamily > DHA-1 family

Genes assigned to this bin (5):
Dinv09593 Dinv14131 Dinv31896 Dinv39558 Dinv41912
